Galactose metabolism - Beta proteobacterium CB
KEGG pathway bprc00052
Organism: Beta proteobacterium CB (Prokaryotes > Bacteria > Betaproteobacteria > unclassified Betaproteobacteria)
The steps and any description are KEGG's general ones. This genome's genes are matched to them by orthology.
Only part of this genome's gene assignments is listed here.
Class: Metabolism > Carbohydrate metabolism

## Reactions
* UDP-alpha-D-galactose <=> UDP-glucose. UDP-glucose <=> UDP-alpha-D-galactose (R00291, EC 5.1.3.2). Catalysed by UDP-glucose 4-epimerase: D521_1410.
* D-Glucose 1-phosphate <=> UDP-glucose. UTP + D-Glucose 1-phosphate <=> Diphosphate + UDP-glucose (R00289, EC 2.7.7.9). Catalysed by UTP--glucose-1-phosphate uridylyltransferase: D521_1706.
* D-Glucose 1-phosphate <=> alpha-D-Glucose 6-phosphate (R00959, EC 5.4.2.2). Catalysed by phosphomannomutase / phosphoglucomutase: D521_0701.
